Glycolysis in Bordetella genomosp. 5

Class: Carbohydrate degradation. Proteins placed by automatic annotation (unreviewed entries).

Sub-pathway: D-glyceraldehyde 3-phosphate and glycerone phosphate from D-glucose
Step 2 of 4: glucose-6-phosphate isomerase (EC 5.3.1.9). Genes: pgi (CAL25_22405, A0A261T595), pgi (CAL25_09670, A0A261TQ54)
  alpha-D-glucose 6-phosphate = beta-D-fructose 6-phosphate [RHEA:11816]
Step 4 of 4: fructose-bisphosphate aldolase (EC 4.1.2.13). Genes: CAL25_19300 (A0A261TB20)
  beta-D-fructose 1,6-bisphosphate = D-glyceraldehyde 3-phosphate + dihydroxyacetone phosphate [RHEA:14729]

Sub-pathway: D-glyceraldehyde 3-phosphate from glycerone phosphate
Step 1 of 1: triose-phosphate isomerase (EC 5.3.1.1). Genes: tpiA (CAL25_09150, A0A261TQG9)
  D-glyceraldehyde 3-phosphate = dihydroxyacetone phosphate [RHEA:18585]

Sub-pathway: pyruvate from D-glyceraldehyde 3-phosphate
Step 2 of 5: phosphoglycerate kinase (EC 2.7.2.3). Genes: pgk (CAL25_20830, A0A261TAL9)
  (2R)-3-phosphoglycerate + ATP = (2R)-3-phospho-glyceroyl phosphate + ADP [RHEA:14801]
Step 3 of 5: phosphoglycerate mutase (2,3-diphosphoglycerate-dependent) (EC 5.4.2.11); phosphoglycerate mutase (2,3-diphosphoglycerate-independent) (EC 5.4.2.12). Genes: gpmA (CAL25_23825, A0A261T2B4)
  (2R)-2-phosphoglycerate = (2R)-3-phosphoglycerate [RHEA:15901]
Step 4 of 5: phosphopyruvate hydratase (EC 4.2.1.11). Genes: eno (CAL25_05000, A0A261TZ83)
  (2R)-2-phosphoglycerate = phosphoenolpyruvate + H2O [RHEA:10164]
Step 5 of 5: pyruvate kinase (EC 2.7.1.40). Genes: CAL25_19830 (A0A261TB96)
  pyruvate + ATP = phosphoenolpyruvate + ADP + H(+) [RHEA:18157]
